Arginine biosynthesis - Leguminivora glycinivorella (soybean pod borer)
KEGG pathway lgly00220
Organism: Leguminivora glycinivorella (soybean pod borer) (Eukaryotes > Animals > Insects > Lepidoptera)
Projected from a reference pathway through KEGG orthologs, so not all of it need apply to this organism.
Class: Metabolism > Amino acid metabolism

[Arginine biosynthesis, ornithine => arginine (module M00844, complete in this genome)]
1. Carbamoyl phosphate + L-Ornithine => L-Citrulline. Carbamoyl phosphate + L-Ornithine <=> Orthophosphate + L-Citrulline (R01398, EC 2.1.3.3). Catalysed by ornithine carbamoyltransferase: 125238400.
2. L-Citrulline + L-Aspartate => N-(L-Arginino)succinate. ATP + L-Citrulline + L-Aspartate <=> AMP + Diphosphate + N-(L-Arginino)succinate (R01954, EC 6.3.4.5). Catalysed by argininosuccinate synthase: Ass (125240428).
3. N-(L-Arginino)succinate => L-Arginine + Fumarate. N-(L-Arginino)succinate <=> Fumarate + L-Arginine (R01086, EC 4.3.2.1). Catalysed by argininosuccinate lyase: Argl (125227976).

[Ornithine-ammonia cycle (module M00978, partly present)]
1. Ammonia => L-Glutamine. ATP + L-Glutamate + Ammonia <=> ADP + Orthophosphate + L-Glutamine (R00253, EC 6.3.1.2). Catalysed by glutamine synthetase: 125226120, 125226381, 125228330, 125228386, 125240952.
2. L-Glutamine => Carbamoyl phosphate. 2 ATP + L-Glutamine + HCO3- + H2O <=> 2 ADP + Orthophosphate + L-Glutamate + Carbamoyl phosphate (R00575, EC 6.3.5.5). Catalysed by carbamoyl-phosphate synthase / aspartate carbamoyltransferase / dihydroorotase: rudimentary (125227837).
3. Carbamoyl phosphate => L-Citrulline. Reaction R01398 (125238400), as in step 1 of module M00844.
4. L-Citrulline => N-(L-Arginino)succinate. Reaction R01954 (Ass), as in step 2 of module M00844.
5. N-(L-Arginino)succinate => L-Arginine. Reaction R01086 (Argl), as in step 3 of module M00844.
6. L-Arginine => CO2 + Ammonia. Reaction R13308. No gene is listed for this step.

[Further reactions]
* N-Acetylornithine => L-Ornithine. N-Acetylornithine + H2O <=> Acetate + L-Ornithine (R00669, EC 3.5.1.14). Catalysed by aminoacylase: 125226640, 125229621, 125229746.
* L-Arginine => L-Ornithine + Urea. L-Arginine + H2O <=> L-Ornithine + Urea (R00551, EC 3.5.3.1). Catalysed by arginase: arg (125240928).
* L-Glutamate <=> Ammonia. L-Glutamate + NAD+ + H2O <=> 2-Oxoglutarate + Ammonia + NADH + H+ (R00243, EC 1.4.1.3). Catalysed by glutamate dehydrogenase (NAD(P)+): Gdh (125236922), 125237137.
* L-Glutamate <=> Ammonia. L-Glutamate + NADP+ + H2O <=> 2-Oxoglutarate + Ammonia + NADPH + H+ (R00248, EC 1.4.1.3). Catalysed by glutamate dehydrogenase (NAD(P)+): Gdh, 125237137.
* L-Arginine <=> L-Citrulline. 2 L-Arginine + 4 Oxygen + 3 NADPH + 3 H+ <=> 2 Nitric oxide + 2 L-Citrulline + 3 NADP+ + 4 H2O (R00557, EC 1.14.13.39). Catalysed by nitric-oxide synthase, brain: NOS1 (125227844), 125227846.
* L-Glutamine => Ammonia. L-Glutamine + H2O <=> L-Glutamate + Ammonia (R00256, EC 3.5.1.2, 6.3.5.5). Catalysed by glutaminase: GLS (125225425); carbamoyl-phosphate synthase / aspartate carbamoyltransferase / dihydroorotase: rudimentary.
* 2-Oxoglutarate => L-Glutamate. L-Alanine + 2-Oxoglutarate <=> Pyruvate + L-Glutamate (R00258, EC 2.6.1.2). Catalysed by alanine transaminase: 125231596, 125231860, 125232007.
* 2-Oxoglutarate => L-Glutamate. L-Aspartate + 2-Oxoglutarate <=> Oxaloacetate + L-Glutamate (R00355, EC 2.6.1.1). Catalysed by aspartate aminotransferase, cytoplasmic: Got1 (125240696); aspartate aminotransferase, mitochondrial: Got2 (125227261).

[Modules complete in this genome]
* Arginine biosynthesis, ornithine => arginine (M00844)
